L-leucine degradation I in Corynebacterium pseudopelargi
Subsystem of Corynebacterium-Pseudopelargi (paromita98/RECONSTRUCTION-OF-GENOME-SCALE-METABOLIC-MODEL), a genome-scale metabolic model of Corynebacterium pseudopelargi. It holds 11 reactions and 5 genes.

1. L-Leucine:2-oxoglutarate aminotransferase, EC 2.6.1.42
   2-Oxoglutarate + L-Leucine <-> L-Glutamate + 4MOP  (cytosol)
   Genes: NZ_CP033898_1_774040_775125

2. L-Valine:2-oxoglutarate aminotransferase, EC 2.6.1.42
   2-Oxoglutarate + L-Valine <-> L-Glutamate + 3-Methyl-2-oxobutanoate  (cytosol)
   Genes: NZ_CP033898_1_774040_775125

3. L-Isoleucine:2-oxoglutarate aminotransferase, EC 2.6.1.42
   2-Oxoglutarate + L-Isoleucine <-> L-Glutamate + 3MOP  (cytosol)
   Genes: NZ_CP033898_1_774040_775125

4. (S)-3-methyl-2-oxopentanoate:NAD+ 2-oxidoreductase (CoA-methylbutanoylating), EC 1.2.1.25
   NAD + CoA + 3MOP -> CO2 + NADH + 2-Methylbutyryl-CoA  (cytosol)
   Genes: NZ_CP033898_1_771446_770103

5. 3-methyl-2-oxobutanoate:NAD+ oxidoreductase (CoA-mehtylpropanoylating), EC 1.2.1.25
   NAD + CoA + 3-Methyl-2-oxobutanoate -> CO2 + NADH + Isobutyryl-CoA  (cytosol)
   Genes: NZ_CP033898_1_771446_770103

6. 4-methyl-2-oxopentanoate:NAD+ oxidoreductase (CoA-mehtylpropanoylating), EC 1.2.1.25
   NAD + CoA + 4MOP -> CO2 + NADH + Isovaleryl-CoA  (cytosol)
   Genes: NZ_CP033898_1_771446_770103

7. 3-Methylbutanoyl-CoA:(acceptor) 2,3-oxidoreductase, EC 1.3.8.4
   H+ + FAD + Isovaleryl-CoA -> FADH2 + Dimethylacryloyl-CoA  (cytosol)

8. 3-Methylcrotonoyl-CoA:carbon-dioxide ligase (ADP-forming), EC 6.4.1.4
   ATP + H2CO3 + Dimethylacryloyl-CoA -> Phosphate + H+ + ADP + 3-Methylglutaconyl-CoA  (cytosol)
   Genes: NZ_CP033898_1_1764937_1763381 and (NZ_CP033898_1_1851635_1853407 or NZ_CP033898_1_1857715_1854335)

9. (S)-3-Hydroxy-3-methylglutaryl-CoA hydro-lyase (trans-3-methylglutaconyl-CoA-forming), EC 4.2.1.18
   HMG-CoA <-> H2O + 3-Methylglutaconyl-CoA  (cytosol)

10. (S)-3-hydroxy-3-methylglutaryl-CoA acetoacetate-lyase (acetyl-CoA-forming), EC 4.1.3.4
   HMG-CoA -> Acetyl-CoA + Acetoacetate  (cytosol)

11. 3-hydroxy-3-(4-methylpent-3-en-1-yl)glutaryl-CoA acetate-lyase (7-methyl-3-oxooct-6-enoyl-CoA-forming), EC 4.1.3.4
   3-Hydroxy-3-(4-methylpent-3-en-1-yl)glutaryl-CoA <-> Acetate + 7-Methyl-3-oxo-6-octenoyl-CoA  (cytosol)

Genes: NZ_CP033898_1_774040_775125, NZ_CP033898_1_771446_770103, NZ_CP033898_1_1764937_1763381, NZ_CP033898_1_1851635_1853407, NZ_CP033898_1_1857715_1854335